Organism: Rattus norvegicus (translated from human by orthology)

Regulation collected from pathway and interaction resources:
Pcolce activates [this gene product] [HINT, IntAct, Wang; PMID 18164932, 20207734, 20979576]
Signalling regulators without a cited paper, each inhibits [this gene product]: Fgf2, Hgf, Mgp, Smad6 [Wang]
Signalling regulators without a cited paper, each activates [this gene product]: Hjv, Rgma, Smad1 [Wang]
A0A0G2JSI8 regulates transcription of [this gene product] [HTRIdb; PMID 20610535]
Znf8 represses transcription of [this gene product] [NTNU.Curated; PMID 12370310]
Binding partners, no direction known: [this gene product] [DIP, HINT, IntAct; PMID 19429706, 30034610]; Adra1a [HPRD, SPIKE; PMID 15525470, 17145710]; Chrd [HINT, HPRD, IntAct, SPIKE; PMID 11260715, 19429706, 20043912, 10479448]; Mstn [HINT, IntAct; PMID 23829672, 25543063, 33961781]; Ylpm1 [HPRD, SPIKE; PMID 16169070]

Target: A6HTK6
Identifier: A6HTK6